MapMan bin: Protein translocation > nucleus > nucleocytoplasmic transport > nuclear pore complex (NPC) > outer ring > scaffold nucleoporin (NUP160)
Species: Citrus clementina
Database: MapMan bin assignment (PLAZA 5.0)
Identifier: 23.5.1.1.1.1
Parent bin: Protein translocation > nucleus > nucleocytoplasmic transport > nuclear pore complex (NPC) > outer ring

Genes assigned to this bin (1):
- LOC18042740 (nuclear pore complex protein NUP160)
